Organism: Segnochrobactrum spirostomi. Proteins placed by automatic annotation (unreviewed entries).

Sub-pathway: D-fructose 6-phosphate from N-acetylneuraminate
Step 5 of 5: glucosamine-6-phosphate deaminase (EC 3.5.99.6). Genes: nagB (F0357_03725, A0A6A7Y085)
  alpha-D-glucosamine 6-phosphate + H2O = beta-D-fructose 6-phosphate + NH4(+) [RHEA:12172]

Pathway: N-acetylneuraminate degradation (amino-sugar metabolism) in Segnochrobactrum spirostomi.
